Sporosarcina_sp__MAG_01__testmultiplegenomes_RAST_fbamodel_SEED_model (TheMEMOLab/SalmonMicrobialGenomeAtlas_SMGA): Fatty Acid Degradation
Organism: Sporosarcina sp.
11 reactions and 14 genes.
The model file names no subsystems; reactions are grouped by the subsystem or pathway that their identifiers have in BiGG, VMH, KEGG or MetaCyc, so a group may be only a fragment of its pathway.

- 2 Acetyl-CoA => CoA + Acetoacetyl-CoA in the cytosol_0. Acetyl-CoA:acetyl-CoA C-acetyltransferase (EC 2.3.1.9), encoded by (Sporosarcina_sp._MAG_01__testmultiplegenomes.RAST.CDS.2718 or Sporosarcina_sp._MAG_01__testmultiplegenomes.RAST.CDS.2770) or (Sporosarcina_sp._MAG_01__testmultiplegenomes.RAST.CDS.2770 or Sporosarcina_sp._MAG_01__testmultiplegenomes.RAST.CDS.878).
- NAD + (S)-3-Hydroxybutyryl-CoA <=> NADH + H+ + Acetoacetyl-CoA in the cytosol_0. (S)-3-Hydroxybutanoyl-CoA:NAD+ oxidoreductase (EC 1.1.1.211, 1.1.1.35), encoded by Sporosarcina_sp._MAG_01__testmultiplegenomes.RAST.CDS.703 or (Sporosarcina_sp._MAG_01__testmultiplegenomes.RAST.CDS.2550 or Sporosarcina_sp._MAG_01__testmultiplegenomes.RAST.CDS.2003 or Sporosarcina_sp._MAG_01__testmultiplegenomes.RAST.CDS.1437 or Sporosarcina_sp._MAG_01__testmultiplegenomes.RAST.CDS.497) or Sporosarcina_sp._MAG_01__testmultiplegenomes.RAST.CDS.417.
- (S)-3-Hydroxybutyryl-CoA => H2O + Crotonyl-CoA in the cytosol_0. (S)-3-Hydroxybutanoyl-CoA hydro-lyase (EC 4.2.1.-, 4.2.1.17, 4.2.1.55), encoded by Sporosarcina_sp._MAG_01__testmultiplegenomes.RAST.CDS.2003 or Sporosarcina_sp._MAG_01__testmultiplegenomes.RAST.CDS.2550 or Sporosarcina_sp._MAG_01__testmultiplegenomes.RAST.CDS.497 or Sporosarcina_sp._MAG_01__testmultiplegenomes.RAST.CDS.1437.
- Crotonyl-CoA + FADH2 => FAD + H+ + Butyryl-CoA in the cytosol_0. Butanoyl-CoA:oxygen 2-oxidoreductase (EC 1.3.3.6, 1.3.8.1, 1.3.99.-), encoded by (Sporosarcina_sp._MAG_01__testmultiplegenomes.RAST.CDS.2716 or Sporosarcina_sp._MAG_01__testmultiplegenomes.RAST.CDS.2715) or (Sporosarcina_sp._MAG_01__testmultiplegenomes.RAST.CDS.288 or Sporosarcina_sp._MAG_01__testmultiplegenomes.RAST.CDS.2338 or Sporosarcina_sp._MAG_01__testmultiplegenomes.RAST.CDS.948).
- FAD + H+ + Octanoyl-CoA <=> FADH2 + (2E)-Octenoyl-CoA in the cytosol_0. Octanoyl-CoA:oxygen 2-oxidoreductase (EC 1.3.3.6, 1.3.99.-, 1.3.99.13), encoded by (Sporosarcina_sp._MAG_01__testmultiplegenomes.RAST.CDS.2716 or Sporosarcina_sp._MAG_01__testmultiplegenomes.RAST.CDS.2715) or (Sporosarcina_sp._MAG_01__testmultiplegenomes.RAST.CDS.288 or Sporosarcina_sp._MAG_01__testmultiplegenomes.RAST.CDS.2338 or Sporosarcina_sp._MAG_01__testmultiplegenomes.RAST.CDS.948).
- FAD + H+ + Lauroyl-CoA <=> FADH2 + (2E)-Dodecenoyl-CoA in the cytosol_0. Lauroyl-CoA:(acceptor) 2,3-oxidoreductase (EC 1.3.3.6, 1.3.99.-, 1.3.99.13), encoded by (Sporosarcina_sp._MAG_01__testmultiplegenomes.RAST.CDS.2716 or Sporosarcina_sp._MAG_01__testmultiplegenomes.RAST.CDS.2715) or (Sporosarcina_sp._MAG_01__testmultiplegenomes.RAST.CDS.288 or Sporosarcina_sp._MAG_01__testmultiplegenomes.RAST.CDS.948 or Sporosarcina_sp._MAG_01__testmultiplegenomes.RAST.CDS.2338).
- FAD + H+ + Decanoyl-CoA <=> FADH2 + (2E)-Decenoyl-CoA in the cytosol_0. Decanoyl-CoA:(acceptor) 2,3-oxidoreductase (EC 1.3.3.6, 1.3.99.-, 1.3.99.13), encoded by (Sporosarcina_sp._MAG_01__testmultiplegenomes.RAST.CDS.2715 or Sporosarcina_sp._MAG_01__testmultiplegenomes.RAST.CDS.2716) or (Sporosarcina_sp._MAG_01__testmultiplegenomes.RAST.CDS.288 or Sporosarcina_sp._MAG_01__testmultiplegenomes.RAST.CDS.2338 or Sporosarcina_sp._MAG_01__testmultiplegenomes.RAST.CDS.948).
- FAD + H+ + Glutaryl-CoA => CO2 + Crotonyl-CoA + FADH2 in the cytosol_0. Glutaryl-CoA:(acceptor) 2,3-oxidoreductase (decarboxylating) (EC 1.3.99.7), encoded by Sporosarcina_sp._MAG_01__testmultiplegenomes.RAST.CDS.288 or Sporosarcina_sp._MAG_01__testmultiplegenomes.RAST.CDS.948 or Sporosarcina_sp._MAG_01__testmultiplegenomes.RAST.CDS.2338.
- FAD + H+ + Myristoyl-CoA <=> FADH2 + (2E)-Tetradecenoyl-CoA in the cytosol_0. Tetradecanoyl-CoA:(acceptor) 2,3-oxidoreductase (EC 1.3.3.6, 1.3.99.-, 1.3.99.13), encoded by Sporosarcina_sp._MAG_01__testmultiplegenomes.RAST.CDS.288 or Sporosarcina_sp._MAG_01__testmultiplegenomes.RAST.CDS.2338 or Sporosarcina_sp._MAG_01__testmultiplegenomes.RAST.CDS.948.
- FAD + H+ + Palmitoyl-CoA <=> FADH2 + (2E)-Hexadecenoyl-CoA in the cytosol_0. Palmitoyl-CoA:oxygen 2-oxidoreductase (EC 1.3.3.6, 1.3.8.9, 1.3.99.-), encoded by (Sporosarcina_sp._MAG_01__testmultiplegenomes.RAST.CDS.2716 or Sporosarcina_sp._MAG_01__testmultiplegenomes.RAST.CDS.2715) or (Sporosarcina_sp._MAG_01__testmultiplegenomes.RAST.CDS.288 or Sporosarcina_sp._MAG_01__testmultiplegenomes.RAST.CDS.2338 or Sporosarcina_sp._MAG_01__testmultiplegenomes.RAST.CDS.948).
- FAD + H+ + Hexanoyl-CoA <=> FADH2 + (2E)-Hexenoyl-CoA in the cytosol_0. Hexanoyl-CoA:(acceptor) 2,3-oxidoreductase (EC 1.3.3.6, 1.3.8.1, 1.3.99.-), encoded by (Sporosarcina_sp._MAG_01__testmultiplegenomes.RAST.CDS.2716 or Sporosarcina_sp._MAG_01__testmultiplegenomes.RAST.CDS.2715) or (Sporosarcina_sp._MAG_01__testmultiplegenomes.RAST.CDS.288 or Sporosarcina_sp._MAG_01__testmultiplegenomes.RAST.CDS.2338 or Sporosarcina_sp._MAG_01__testmultiplegenomes.RAST.CDS.948).

Genes: Sporosarcina_sp._MAG_01__testmultiplegenomes.RAST.CDS.2718, Sporosarcina_sp._MAG_01__testmultiplegenomes.RAST.CDS.2770, Sporosarcina_sp._MAG_01__testmultiplegenomes.RAST.CDS.878, Sporosarcina_sp._MAG_01__testmultiplegenomes.RAST.CDS.2003, Sporosarcina_sp._MAG_01__testmultiplegenomes.RAST.CDS.2550, Sporosarcina_sp._MAG_01__testmultiplegenomes.RAST.CDS.497, Sporosarcina_sp._MAG_01__testmultiplegenomes.RAST.CDS.1437, Sporosarcina_sp._MAG_01__testmultiplegenomes.RAST.CDS.2716, Sporosarcina_sp._MAG_01__testmultiplegenomes.RAST.CDS.2715, Sporosarcina_sp._MAG_01__testmultiplegenomes.RAST.CDS.288, Sporosarcina_sp._MAG_01__testmultiplegenomes.RAST.CDS.2338, Sporosarcina_sp._MAG_01__testmultiplegenomes.RAST.CDS.948, Sporosarcina_sp._MAG_01__testmultiplegenomes.RAST.CDS.703, Sporosarcina_sp._MAG_01__testmultiplegenomes.RAST.CDS.417